One subsystem of EMBL GEMs Oceanicaulis alexandrii DSM 11625, a genome-scale metabolic model of Oceanicaulis alexandrii DSM 11625: 6 reactions and 6 genes.
The model file names no subsystems; reactions are grouped by the subsystem or pathway that their identifiers have in BiGG, VMH, KEGG or MetaCyc, so a group may be only a fragment of its pathway.

reaction | equation | compartment | EC | gene rule | PMID
Alanine racemase | L-Alanine <=> D-Alanine | cytosol | 5.1.1.1 | WP_028284810.1 | -
L-alanine transaminase | 2-Oxoglutarate + L-Alanine <=> L-Glutamate + Pyruvate | cytosol | 2.6.1.2 | WP_022701357.1 | -
Aspartate transaminase | 2-Oxoglutarate + L-Aspartate <=> L-Glutamate + Oxaloacetate | cytosol | 2.6.1.1 | WP_022701559.1 | -
L-asparaginase | L-Asparagine + H2O => L-Aspartate + Ammonium | cytosol | 3.5.1.38 | WP_084683522.1 | -
Asparagine synthase (glutamine-hydrolysing) | L-Aspartate + ATP + L-Glutamine + H2O => AMP + L-Asparagine + L-Glutamate + H+ + Diphosphate | cytosol | 6.3.5.4 | WP_022701986.1 | -
L-aspartate oxidase | L-Aspartate + H2O + O2 => Hydrogen peroxide + Ammonium + Oxaloacetate | cytosol | 1.4.3.2 | WP_028284763.1 | -

Subsystem: Alanine and Aspartate Metabolism